Pathway: Mismatch repair - Leishmania orientalis
KEGG pathway loi03430
Organism: Leishmania orientalis (Eukaryotes > Protists > Euglenozoa > Kinetoplasts)
Genes are placed on KEGG's reference pathway by orthology. The organism may not use every step.
Class: Genetic Information Processing > Replication and repair

Genes:
- LSCM4_02489 (92358452): DNA polymerase delta subunit 1 [K02327; EC 2.7.7.7]
- LSCM4_04494 (92360412): DNA polymerase delta subunit 2 [K02328]
- LSCM4_03936 (92359863): replication factor A1 [K07466]
- LSCM4_05433 (92361308): DNA mismatch repair protein MLH1 [K08734]
- LSCM4_02350 (92358316): DNA mismatch repair protein MSH2 [K08735]
- LSCM4_07316 (92363147): DNA mismatch repair protein MSH3 [K08736]
- LSCM4_07198 (92363035): replication factor A2 [K10739]
- LSCM4_04778 (92360693): exonuclease 1 [K10746; EC 3.1.-.-]
- LSCM4_02274 (92358241): DNA ligase 1 [K10747; EC 6.5.1.1, 6.5.1.6, 6.5.1.7]
- LSCM4_05385 (92361261): replication factor C subunit 1 [K10754]
- LSCM4_02180 (92358148): replication factor C subunit 2/4 [K10755]
- LSCM4_04126 (92360049): replication factor C subunit 2/4 [K10755]
- LSCM4_00718 (92356727): replication factor C subunit 3/5 [K10756]
- LSCM4_01516 (92357499): replication factor C subunit 3/5 [K10756]
- LSCM4_01340 (92357329): DNA mismatch repair protein PMS2 [K10858]
